Base excision repair - Gilliamella apis
KEGG pathway gaq03410
Organism: Gilliamella apis (Prokaryotes > Bacteria > other Gammaproteobacteria > Gilliamella)
Derived from the reference map by orthology, which does not show that the pathway is active here.
Class: Genetic Information Processing > Replication and repair

Genes
  nth (RAM11_00155): endonuclease III [K10773; EC 3.2.2.-, 4.2.99.18]
  ung (RAM11_00830): uracil-DNA glycosylase [K03648; EC 3.2.2.27]
  mutY (RAM11_10345): A/G-specific adenine glycosylase [K03575; EC 3.2.2.31]
  mutM (RAM11_11670): bifunctional DNA-formamidopyrimidine glycosylase/DNA-(apurinic or apyrimidinic site) lyase [K10563; EC 3.2.2.23, 4.2.99.18]
  RAM11_04200: DNA-3-methyladenine glycosylase I [K01246; EC 3.2.2.20]
  xthA (RAM11_00685): exodeoxyribonuclease III [K01142; EC 3.1.11.2]
  RAM11_07260: hypothetical protein [K01142; EC 3.1.11.2]
  nfo (RAM11_08600): deoxyribonuclease IV [K01151; EC 3.1.21.2]
  polA (RAM11_00960): DNA polymerase I [K02335; EC 2.7.7.7]
  recJ (RAM11_03045): single-stranded-DNA-specific exonuclease RecJ [K07462; EC 3.1.-.-]
  ligA (RAM11_04825): NAD-dependent DNA ligase LigA [K01972; EC 6.5.1.2]
